Organism: Afifella marina DSM 2698. Proteins placed by automatic annotation (unreviewed entries).

Member: enoyl-[acyl-carrier-protein] reductase (NADH) (EC 1.3.1.9). Genes: SAMN03080610_00370 (A0A1G5MA86), SAMN03080610_01894 (A0A1G5NDE1)
  a 2,3-saturated acyl-[ACP] + NAD(+) = a (2E)-enoyl-[ACP] + NADH + H(+) [RHEA:10240]
Member: beta-ketoacyl-[acyl-carrier-protein] synthase III (EC 2.3.1.180). Genes: fabH (SAMN03080610_02120, A0A1G5NIC6)
  malonyl-[ACP] + acetyl-CoA + H(+) = 3-oxobutanoyl-[ACP] + CO2 + CoA [RHEA:12080]
Member: 3-hydroxyacyl-[acyl-carrier-protein] dehydratase (EC 4.2.1.59); trans-2-decenoyl-[acyl-carrier-protein] isomerase (EC 5.3.3.14). Genes: fabA (SAMN03080610_01896, A0A1G5NDI7)
  a (3R)-hydroxyacyl-[ACP] = a (2E)-enoyl-[ACP] + H2O [RHEA:13097]
  (3R)-hydroxydecanoyl-[ACP] = (2E)-decenoyl-[ACP] + H2O [RHEA:41860]
  (2E)-decenoyl-[ACP] = (3Z)-decenoyl-[ACP] [RHEA:23568]
Member: 3-oxoacyl-[acyl-carrier-protein] reductase (EC 1.1.1.100). Genes: SAMN03080610_01368 (A0A1G5N1X8)
  a (3R)-hydroxyacyl-[ACP] + NADP(+) = a 3-oxoacyl-[ACP] + NADPH + H(+) [RHEA:17397]
Member: beta-ketoacyl-[acyl-carrier-protein] synthase I (EC 2.3.1.41); beta-ketoacyl-[acyl-carrier-protein] synthase II (EC 2.3.1.179). Genes: SAMN03080610_01370 (A0A1G5N264), SAMN03080610_03684 (A0A1G5PAE9)
  a fatty acyl-[ACP] + malonyl-[ACP] + H(+) = a 3-oxoacyl-[ACP] + holo-[ACP] + CO2 [RHEA:22836]
  (9Z)-hexadecenoyl-[ACP] + malonyl-[ACP] + H(+) = 3-oxo-(11Z)-octadecenoyl-[ACP] + holo-[ACP] + CO2 [RHEA:55040]
Other members. Genes: SAMN03080610_00452 (A0A1G5MDD9), acpP (SAMN03080610_01369, A0A1G5N2R5)

Pathway: fatty acid biosynthesis (lipid metabolism) in Afifella marina DSM 2698.
